MapMan bin: Protein homeostasis > ubiquitin-proteasome system > ubiquitin-fold protein deconjugation > ubiquitin deconjugation > UBP deubiquitinase activities
Species: Zea mays
Database: MapMan bin assignment (MapMan store resource 537)
Identifier: 19.2.3.1.1
Parent bin: Protein homeostasis > ubiquitin-proteasome system > ubiquitin-fold protein deconjugation > ubiquitin deconjugation
Child terms with annotated genes: Protein homeostasis > ubiquitin-proteasome system > ubiquitin-fold protein deconjugation > ubiquitin deconjugation > UBP deubiquitinase activities > deubiquitinase (UBP1-2) (3); Protein homeostasis > ubiquitin-proteasome system > ubiquitin-fold protein deconjugation > ubiquitin deconjugation > UBP deubiquitinase activities > deubiquitinase (UBP26) (2); Protein homeostasis > ubiquitin-proteasome system > ubiquitin-fold protein deconjugation > ubiquitin deconjugation > UBP deubiquitinase activities > deubiquitinase (UBP27) (3); Protein homeostasis > ubiquitin-proteasome system > ubiquitin-fold protein deconjugation > ubiquitin deconjugation > UBP deubiquitinase activities > deubiquitinase (UBP3-4) (4); Protein homeostasis > ubiquitin-proteasome system > ubiquitin-fold protein deconjugation > ubiquitin deconjugation > UBP deubiquitinase activities > deubiquitinase (UBP5/8-11) (4); Protein homeostasis > ubiquitin-proteasome system > ubiquitin-fold protein deconjugation > ubiquitin deconjugation > UBP deubiquitinase activities > deubiquitinase (UBP6-7) (2); Protein homeostasis > ubiquitin-proteasome system > ubiquitin-fold protein deconjugation > ubiquitin deconjugation > UBP deubiquitinase activities > deubiquitinase (UBP12-13) (6); Protein homeostasis > ubiquitin-proteasome system > ubiquitin-fold protein deconjugation > ubiquitin deconjugation > UBP deubiquitinase activities > deubiquitinase (UBP15-21) (5); Protein homeostasis > ubiquitin-proteasome system > ubiquitin-fold protein deconjugation > ubiquitin deconjugation > UBP deubiquitinase activities > deubiquitinase (UBP22) (1); Protein homeostasis > ubiquitin-proteasome system > ubiquitin-fold protein deconjugation > ubiquitin deconjugation > UBP deubiquitinase activities > deubiquitinase (UBP23) (1); Protein homeostasis > ubiquitin-proteasome system > ubiquitin-fold protein deconjugation > ubiquitin deconjugation > UBP deubiquitinase activities > deubiquitinase (UBP24) (2)

Protein homeostasis > ubiquitin-proteasome system > ubiquitin-fold protein deconjugation > ubiquitin deconjugation > UBP deubiquitinase activities > deubiquitinase (UBP1-2) (3):
LOC103628953 LOC103647570 LOC103653200

Protein homeostasis > ubiquitin-proteasome system > ubiquitin-fold protein deconjugation > ubiquitin deconjugation > UBP deubiquitinase activities > deubiquitinase (UBP26) (2):
LOC100216580, LOC100285328

Protein homeostasis > ubiquitin-proteasome system > ubiquitin-fold protein deconjugation > ubiquitin deconjugation > UBP deubiquitinase activities > deubiquitinase (UBP27) (3):
LOC100193497, LOC103633186, LOC103651463

Protein homeostasis > ubiquitin-proteasome system > ubiquitin-fold protein deconjugation > ubiquitin deconjugation > UBP deubiquitinase activities > deubiquitinase (UBP3-4) (4):
- LOC100304268 (putative ubiquitin carboxyl-terminal hydrolase superfamily protein)
- LOC100274352 (uncharacterized LOC100274352)
- LOC100194291 (putative ubiquitin carboxyl-terminal hydrolase superfamily protein)
- LOC100280339 (putative ubiquitin carboxyl-terminal hydrolase superfamily protein)

Protein homeostasis > ubiquitin-proteasome system > ubiquitin-fold protein deconjugation > ubiquitin deconjugation > UBP deubiquitinase activities > deubiquitinase (UBP5/8-11) (4):
LOC103638427 LOC103646933 LOC103650275 LOC100384307

Protein homeostasis > ubiquitin-proteasome system > ubiquitin-fold protein deconjugation > ubiquitin deconjugation > UBP deubiquitinase activities > deubiquitinase (UBP6-7) (2):
- Zm00001d000226
- LOC100282385 (ubiquitin carboxyl-terminal hydrolase 6)

Protein homeostasis > ubiquitin-proteasome system > ubiquitin-fold protein deconjugation > ubiquitin deconjugation > UBP deubiquitinase activities > deubiquitinase (UBP12-13) (6):
LOC100194235, LOC100383306, LOC100381748, LOC100383827, LOC103651156, LOC100193936

Protein homeostasis > ubiquitin-proteasome system > ubiquitin-fold protein deconjugation > ubiquitin deconjugation > UBP deubiquitinase activities > deubiquitinase (UBP15-21) (5):
LOC100277781, LOC103626998, LOC103629692, LOC103634170, LOC103654750

Protein homeostasis > ubiquitin-proteasome system > ubiquitin-fold protein deconjugation > ubiquitin deconjugation > UBP deubiquitinase activities > deubiquitinase (UBP22) (1):
LOC103645851

Protein homeostasis > ubiquitin-proteasome system > ubiquitin-fold protein deconjugation > ubiquitin deconjugation > UBP deubiquitinase activities > deubiquitinase (UBP23) (1):
- LOC103637980 (ubiquitin carboxyl-terminal hydrolase 23)

Protein homeostasis > ubiquitin-proteasome system > ubiquitin-fold protein deconjugation > ubiquitin deconjugation > UBP deubiquitinase activities > deubiquitinase (UBP24) (2):
- LOC103633533 (ubiquitin carboxyl-terminal hydrolase 24)
- Zm00001d007096
